A KEGG organism pathway
Organism: Rouxiella sp. WC2420 (Prokaryotes > Bacteria > Enterobacteria > Rouxiella)
The steps and any description are KEGG's general ones. This genome's genes are matched to them by orthology.
Only part of this genome's gene assignments is listed here.

Reactions
Ammonia => L-Glutamine. ATP + L-Glutamate + Ammonia <=> ADP + Orthophosphate + L-Glutamine (R00253, EC 6.3.1.2). Catalysed by glutamine synthetase: glnT (AB3G37_14380), glnA (AB3G37_23925).
L-Glutamate <=> Ammonia. L-Glutamate + NADP+ + H2O <=> 2-Oxoglutarate + Ammonia + NADPH + H+ (R00248, EC 1.4.1.13). Catalysed by glutamate synthase (NADPH) large chain: gltB (AB3G37_21960).
L-Glutamine => L-Glutamate. 2 L-Glutamate + NADP+ <=> L-Glutamine + 2-Oxoglutarate + NADPH + H+ (R00114, EC 1.4.1.13). Catalysed by glutamate synthase (NADPH) large chain: gltB.
Nitrile => Ammonia. Nitrile + 2 H2O <=> Carboxylate + Ammonia (R00540, EC 3.5.5.1). Catalysed by nitrilase: AB3G37_09725.

Name of this pathway: Nitrogen metabolism - Rouxiella sp. WC2420
KEGG pathway rou00910
Class: Metabolism > Energy metabolism

The biological process of the nitrogen cycle is a complex interplay among different microorganisms catalyzing different reactions, where nitrogen is found in various oxidation states ranging from +5 in nitrate to -3 in ammonia. The core nitrogen cycle involves four reduction pathways and two oxidation pathways. Nitrogen fixation is the process of reducing atmospheric molecular nitrogen to ammonia, a biologically useful reduced form incorporated into amino acids and other vital compounds. The ability of fixing atmospheric nitrogen by the nitrogenase enzyme complex is present in restricted prokaryotes (diazotrophs). The other reduction pathways are assimilatory nitrate reduction and dissimilatory nitrate reduction both for conversion to ammonia, and denitrification. Denitrification is a respiration in which nitrate or nitrite is reduced as a terminal electron acceptor under low oxygen or anoxic conditions, producing gaseous nitrogen compounds (N2, NO and N2O) to the atmosphere. The two oxidation pathways are nitrification and anaerobic ammonium oxidation (anammox). Nitrification is the oxidation of ammonia (NH3) with oxygen into nitrite followed by the oxidation of nitrite into nitrate. The first step is performed by ammonia-oxidizing microorganisms (e.g., Nitrosomonas and Nitrosococcus) and the second step by nitrite-oxidizing microorganisms (e.g., Nitrobacter). Anammox is a biochemical process of oxidizing ammonium (NH4+) into dinitrogen gas (N2) using nitrite as an electron acceptor. It occurs in the anammoxosome, a membrane bound compartment inside the cytoplasm, of anammox bacteria (e.g., Planctomycetes).
